One subsystem of EMBL GEMs Erythrobacter vulgaris, a genome-scale metabolic model of Erythrobacter vulgaris: 6 reactions and 5 genes.
The model file names no subsystems; reactions are grouped by the subsystem or pathway that their identifiers have in BiGG, VMH, KEGG or MetaCyc, so a group may be only a fragment of its pathway.

- ATP + CoA + Hexadecanoate (n-C16:0) -> AMP + Palmitoyl-CoA (n-C16:0CoA) + Diphosphate in the cytosol. Fatty acid  CoA ligase  hexadecanoate (EC 6.2.1.3), encoded by WP_040964428.1 or WP_040964495.1 or WP_040964695.1 or WP_040965224.1 or WP_040965637.1.
- ATP + CoA + Hexadecenoate (n-C16:1) -> AMP + Hexadecenoyl-CoA (n-C16:1CoA) + Diphosphate in the cytosol. Fatty acid  CoA ligase  hexadecenoate, encoded by WP_040964428.1 or WP_040964695.1 or WP_040965224.1 or WP_040965637.1.
- ATP + CoA + Octadecanoate (n-C18:0) -> AMP + Diphosphate + Stearoyl-CoA (n-C18:0CoA) in the cytosol. Fatty acid  CoA ligase  octadecanoate (EC 6.2.1.3), encoded by WP_040965224.1.
- ATP + CoA + Octadecenoate (n-C18:1) -> AMP + Octadecenoyl-CoA (n-C18:1CoA) + Diphosphate in the cytosol. Fatty acid  CoA ligase  octadecenoate, encoded by WP_040964428.1 or WP_040964695.1 or WP_040965224.1 or WP_040965637.1.
- ATP + CoA + Arachidic acid -> AMP + Diphosphate + Arachidyl coenzyme A in the cytosol. Fatty-acid--CoA ligase, encoded by WP_040965224.1.
- ATP + CoA + Octanoate (n-C8:0) -> AMP + Octanoyl-CoA (n-C8:0CoA) + Diphosphate in the cytosol. Fatty-acid--CoA ligase (octanoate) (EC 6.2.1.3), encoded by WP_040965224.1.

Genes: WP_040964428.1, WP_040964495.1, WP_040964695.1, WP_040965224.1, WP_040965637.1

Subsystem: Fatty acid activation